One subsystem of 1987584.7 (emmamglass/ProbioticsAndWomensHealth), a genome-scale metabolic model of Shewanella carassii: 17 reactions and 31 genes.
The model file names no subsystems; reactions are grouped by the subsystem or pathway that their identifiers have in BiGG, VMH, KEGG or MetaCyc, so a group may be only a fragment of its pathway.
The model names genes by KEGG entries, such as lho:LOOC260_109180. These are probably homologs, not this organism's own genes.

reaction | equation | compartment | EC | gene rule | PMID
Acylphosphatase | Acetylphosphate + H2O → Phosphate + Acetate + H+ | cytosol | 3.6.1.7 | lho:LOOC260_109180 or salg:BS332_21025 | -
ATP:acetate adenylyltransferase | ATP + Acetate → Acetyl adenylate + PPi | cytosol | 6.2.1.1 | salg:BS332_19630 | -
Acetyl Adenylate:Coa Acetyltransferase | CoA + Acetyl adenylate ⇌ AMP + Acetyl-CoA + H+ | cytosol | 6.2.1.1 | salg:BS332_19630 | -
Malate Synthase | H2O + Acetyl-CoA + Glyoxalate → CoA + H+ + L-Malate | cytosol | 2.3.3.9, 4.1.3.2 | salg:BS332_14745 or son:SO_4706 | -
'malic' enzyme | L-Malate + NAD ⇌ NADH + CO2 + Pyruvate | cytosol | 1.1.1.38, 1.1.1.39 | salg:BS332_02510 | -
Malate Dehydrogenase (Oxaloacetate Decarboxylating) (Nadp+) | NADP + L-Malate ⇌ NADPH + CO2 + Pyruvate | cytosol | 1.1.1.40 | salg:BS332_04660 | -
NTP:pyruvate O2-phosphotransferase | NTP + Pyruvate ⇌ NDP + Phosphoenolpyruvate + H+ | cytosol | 2.7.1.40 | slo:Shew_2050 | -
Phosphoenolpyruvate Carboxylase | H2O + CO2 + Phosphoenolpyruvate ⇌ Phosphate + Oxaloacetate + H+ | cytosol | 4.1.1.31 | salg:BS332_05805 | -
Oxaloacetate Carboxy-Lyase (Pyruvate-Forming) | Oxaloacetate + H+ → CO2 + Pyruvate | cytosol | 1.1.1.38, 1.1.1.40, 4.1.1.112 | salg:BS332_00085 or salg:BS332_00080 | -
L-Lactate Dehydrogenase (Ferricytochrome) | L-Lactate + 2 Cytochrome c3+ ⇌ Pyruvate + 2 H+ + 2 Cytochrome c2+ | cytosol | 1.1.2.3 | spiu:SPICUR_03650 | -
D-Lactate Dehydrogenase | NAD + D-Lactate ⇌ NADH + Pyruvate + H+ | cytosol | 1.1.1.28 | salg:BS332_03240 | -
ATP:pyruvate, water phosphotransferase | H2O + ATP + Pyruvate → Phosphate + AMP + Phosphoenolpyruvate + 3 H+ | cytosol | 2.7.9.2 | dma:DMR_37260 or salg:BS332_19540 | -
Pyruvate Formate Lyase | CoA + Pyruvate ⇌ Acetyl-CoA + Formate | cytosol | 2.3.1.54 | salg:BS332_16400 | -
Acetyl-CoA hydrolase | H2O + Acetyl-CoA → CoA + Acetate + H+ | cytosol | 3.1.2.1 | rrs:RoseRS_0911 | -
Glyoxalase Ii | (R)-S-Lactoylglutathione + H2O ⇌ D-Lactate + GSH + H+ | cytosol | 3.1.2.6 | salg:BS332_17385 or salg:BS332_16345 or bfm:BP422_09340 or roc:HF520_14930 or bcel:BcellWH2_01779 or salg:BS332_05320 | -
(R)-S-Lactoylglutathione methylglyoxal-lyase (isomerizing) | (R)-S-Lactoylglutathione ⇌ 2-Oxopropanal + GSH | cytosol | 4.4.1.5 | salg:BS332_19095 or fha:CDV26_05810 or nac:AQV86_01090 or paef:R50345_09890 or spkc:KC8_01155 or haxi:HAALTHF_01000n or bme:BMEI0164 | -
D-Lactaldehyde Dehydrogenase | D-Lactaldehyde + NAD ⇌ NADH + H+ + 2-Oxopropanal | cytosol | 1.1.1.21, 1.1.1.78, 1.1.1.79 | pbut:DTO10_26610 | -

Genes: lho:LOOC260_109180, salg:BS332_21025, salg:BS332_00085, salg:BS332_00080, salg:BS332_02510, salg:BS332_17385, salg:BS332_16345, bfm:BP422_09340, roc:HF520_14930, bcel:BcellWH2_01779, salg:BS332_05320, salg:BS332_19095, fha:CDV26_05810, nac:AQV86_01090, paef:R50345_09890, spkc:KC8_01155, haxi:HAALTHF_01000n, bme:BMEI0164, salg:BS332_04660, salg:BS332_14745, son:SO_4706, slo:Shew_2050, spiu:SPICUR_03650, salg:BS332_19630, salg:BS332_03240, rrs:RoseRS_0911, dma:DMR_37260, salg:BS332_19540, salg:BS332_16400, salg:BS332_05805, pbut:DTO10_26610

Subsystem: Pyruvate metabolism